Pathway: Neutrophil extracellular trap formation - Bubalus bubalis (water buffalo)
KEGG pathway bbub04613
Organism: Bubalus bubalis (water buffalo) (Eukaryotes > Animals > Mammals > Artiodactyla)
Genes are placed on KEGG's reference pathway by orthology. The organism may not use every step.
Class: Organismal Systems > Immune system

Neutrophils play a central role in innate immune defense. One of the mechanisms of neutrophil action is the formation of neutrophil extracellular traps (NETs), the extracellular structures composed of chromatin coated with histones, proteases and granular and cytosolic proteins that help catch and kill microorganisms. NETs are formed by a process known as "NETosis" that can be triggered by microorganisms and endogenous stimuli, such as damage-associated molecular patterns and immune complexes, and involves activation in most cases of nicotinamide adenine dinucleotide phosphate (NADPH)-oxidase, which produces reactive oxygen species (ROS). Recent study has reported that there are two different mechanisms of NETosis, including a lytic NETosis and a vital NETosis. Lytic NETosis begins with nuclear delobulation and the disassembly of the nuclear envelope and continues with loss of cellular polarization, chromatin decondensation and plasma membrane rupture. Vital NETosis can occur independently of cell death and involves the secreted expulsion of nuclear chromatin that is accompanied by the release of granule proteins through degranulation.

Interactions and regulation (reference wiring, genes placed by orthology):
* Key: -> activation, -| inhibition, => induced expression, =| repressed expression, --- binding, -+- dissociation, ..> indirect effect, -/- lost interaction, ... state change.
* 102410092 [FCGR3] -> SYK
* SYK -> MAP3K7
* MAP3K7 -> MAP2K1/MAP2K2 (phosphorylation)
* MAP2K1/MAP2K2 -> MAPK1/MAPK3 (phosphorylation)
* MAPK1/MAPK3 -> the complex of CYBB + 102413072 [CYBA] + NCF1 + NCF2 + RAC1/RAC2 + NCF4 (indirect effect)
* the complex of CYBB + 102413072 [CYBA] + NCF1 + NCF2 + RAC1/RAC2 + NCF4 -> Hydrogen peroxide/Superoxide
* Hydrogen peroxide/Superoxide -> ELANE (indirect effect)
* ELANE ... ELANE
* RAF1 -> MAP2K1/MAP2K2 (phosphorylation)
* TLR7/TLR8 -> the complex of CYBB + 102413072 [CYBA] + NCF1 + NCF2 + RAC1/RAC2 + NCF4 (indirect effect)
* 12-O-Tetradecanoylphorbol 13-acetate -> PRKCA/PRKCB/PRKCG (indirect effect)
* PRKCA/PRKCB/PRKCG -> ATG7
* PRKCA/PRKCB/PRKCG -> the complex of CYBB + 102413072 [CYBA] + NCF1 + NCF2 + RAC1/RAC2 + NCF4 (indirect effect)
* 112582609 [IGH]/112582664 [IGH] --- FCGR1A; 102411087 [FCGR2A]
* 102411087 [FCGR2A] --- SYK
* SYK -> PLCB4 group (PLCB4, PLCB1, PLCB3, PLCB2, PLCG1, PLCG2); PIK3CB group (PIK3CB, PIK3CA, PIK3CD, PIK3R1, PIK3R2, 102395384 [PIK3R1_2_3])
* SYK -> MAPK1/MAPK3 (indirect effect)
* PLCB4 group -> Diacylglycerol; D-myo-Inositol 1,4,5-trisphosphate
* Diacylglycerol -> PRKCA/PRKCB/PRKCG
* PIK3CB group -> Phosphatidylinositol-3,4,5-trisphosphate
* Phosphatidylinositol-3,4,5-trisphosphate -> AKT1/AKT2/AKT3; NFKB1/RELA
* AKT1/AKT2/AKT3 -> MTOR (indirect effect)
* MTOR -> ATG7 (indirect effect)
* SRC -> FCGR1A; 102411087 [FCGR2A]; ITGB2/102396526 [ITGAM]; ITGAL/ITGB2; CLEC7A; 102396526 [ITGAM]; C5AR1
* CLEC7A --- SYK
* ITGAL/ITGB2 --- SYK
* ITGB2/102396526 [ITGAM] --- SYK
* C5AR1 --- SYK
* C5AR1 -> Calcium cation (indirect effect)
* Calcium cation -> PADI4 (indirect effect)
* PADI4 ... PADI4
* 102396526 [ITGAM] --- SYK
* 102396526 [ITGAM] -> Calcium cation (indirect effect)
* VDAC1 group (VDAC1, VDAC2, VDAC3, SLC25A31, SLC25A4, SLC25A6, SLC25A5, PPIF, 102413761 [SLC25A4S]) -> Hydrogen peroxide/Superoxide (indirect effect)
* MPO ... MPO
* beta-D-Glucan -> ITGB2/102396526 [ITGAM]; ITGAL/ITGB2
* beta-D-Glucan -> CLEC7A
* Mannan -> ITGB2/102396526 [ITGAM]; ITGAL/ITGB2
* C3 -> 102396526 [ITGAM]
* C5 -> C5AR1
* Lipopolysaccharide -> TLR2; TLR4
* TLR4 -> MAPK12/MAPK14/MAPK13 (indirect effect)
* TLR2 -> MAPK1/MAPK3 (indirect effect)
* the complex of ITGA2B + ITGB3 --- FGA/FGB/FGG
* FGA/FGB/FGG --- ITGB2/102396526 [ITGAM]
* HMGB1 -> TLR2; TLR4
* VWF --- ITGB2/102396526 [ITGAM]
* 102394992 [CASP4] -> GSDMD
* SELP -> SELPLG
* HMGB1 -> AGER
* CASP1 -> GSDMD

Genes:
* 102410092: low affinity immunoglobulin gamma Fc region receptor III isoform X1 [K06463]
* SYK (102412306): tyrosine-protein kinase SYK isoform X2 [K05855; EC 2.7.10.2]
* MAP3K7 (102415113): mitogen-activated protein kinase kinase kinase 7 isoform X4 [K04427; EC 2.7.11.25]
* RAF1 (102412922): RAF proto-oncogene serine/threonine-protein kinase isoform X1 [K04366; EC 2.7.11.1]
* MAP2K1 (102396842): dual specificity mitogen-activated protein kinase kinase 1 isoform X1 [K04368; EC 2.7.12.2]
* MAP2K2 (102401744): dual specificity mitogen-activated protein kinase kinase 2 isoform X1 [K04369; EC 2.7.12.2]
* MAPK1 (102396206): mitogen-activated protein kinase 1 isoform X1 [K04371; EC 2.7.11.24]
* MAPK3 (102403296): mitogen-activated protein kinase 3 [K04371; EC 2.7.11.24]
* CYBB (102415288): NADPH oxidase 2 [K21421; EC 1.-.-.-]
* NCF1 (102413685): neutrophil cytosol factor 1 isoform X1 [K08011]
* 102413072: cytochrome b-245, alpha polypeptide [K08009]
* NCF2 (102394950): neutrophil cytosol factor 2 isoform X1 [K08010]
* NCF4 (102413684): neutrophil cytosol factor 4 [K08012]
* RAC1 (102392559): ras-related C3 botulinum toxin substrate 1 isoform X1 [K04392]
* RAC2 (102393591): ras-related C3 botulinum toxin substrate 2 isoform X1 [K07860]
* TLR7 (102409386): toll-like receptor 7 isoform X1 [K05404]
* TLR8 (102408845): toll-like receptor 8 isoform X1 [K10170]
* ELANE (102411920): neutrophil elastase [K01327; EC 3.4.21.37]
* MPO (102404921): myeloperoxidase [K10789; EC 1.11.2.2]
* ACTG1 (102393959): actin, cytoplasmic 2 [K05692]
* ACTB (102413719): actin, cytoplasmic 1 isoform X1 [K05692]
* VDAC1 (102409656): voltage-dependent anion-selective channel protein 1 [K05862]
* VDAC2 (102391970): voltage-dependent anion-selective channel protein 2 [K15040]
* VDAC3 (102400092): voltage-dependent anion-selective channel protein 3 isoform X2 [K15041]
* SLC25A31 (102405012): ADP/ATP translocase 4 [K05863]
* SLC25A4 (102413768): ADP/ATP translocase 1 [K05863]
* SLC25A6 (102400898): ADP/ATP translocase 3 [K05863]
* SLC25A5 (102415498): ADP/ATP translocase 2 [K05863]
* 102413761: ADP/ATP translocase 2-like [K05863]
* PPIF (102390799): peptidyl-prolyl cis-trans isomerase F, mitochondrial isoform X1 [K09565; EC 5.2.1.8]
* PADI4 (102405988): protein-arginine deiminase type-4 isoform X2 [K24669; EC 3.5.3.15]
* 112582609: immunoglobulin heavy chain [K06856]
* 112582664: immunoglobulin heavy chain [K06856]
* FCGR1A (102410120): LOW QUALITY PROTEIN: high affinity immunoglobulin gamma Fc receptor I [K06498]
* 102411087: low affinity immunoglobulin gamma Fc region receptor II isoform X2 [K06472]
* 102396526: integrin alpha-M [K06461]
* ITGB2 (102400120): integrin beta-2 isoform X1 [K06464]
* ITGAL (102412430): integrin alpha-L isoform X1 [K05718]
* CLEC7A (102406913): C-type lectin domain family 7 member A [K10074]
* SRC (102410133): proto-oncogene tyrosine-protein kinase Src isoform X2 [K05704; EC 2.7.10.2]
* PLCB4 (102412320): 1-phosphatidylinositol 4,5-bisphosphate phosphodiesterase beta-4 isoform X3 [K05858; EC 3.1.4.11]
* PLCB1 (102405830): 1-phosphatidylinositol 4,5-bisphosphate phosphodiesterase beta-1 isoform X2 [K05858; EC 3.1.4.11]
* PLCB3 (102413748): 1-phosphatidylinositol 4,5-bisphosphate phosphodiesterase beta-3 isoform X1 [K05858; EC 3.1.4.11]
* PLCB2 (102389945): 1-phosphatidylinositol 4,5-bisphosphate phosphodiesterase beta-2 isoform X1 [K05858; EC 3.1.4.11]
* PLCG1 (102400354): 1-phosphatidylinositol 4,5-bisphosphate phosphodiesterase gamma-1 isoform X2 [K01116; EC 3.1.4.11]
* PLCG2 (102396307): 1-phosphatidylinositol 4,5-bisphosphate phosphodiesterase gamma-2 [K05859; EC 3.1.4.11]
* PRKCA (102415611): protein kinase C alpha type isoform X4 [K02677; EC 2.7.11.13]
* PRKCB (102407189): protein kinase C beta type isoform X2 [K19662; EC 2.7.11.13]
* PRKCG (102397646): protein kinase C gamma type [K19663; EC 2.7.11.13]
* ATG7 (102402138): ubiquitin-like modifier-activating enzyme ATG7 isoform X5 [K08337]
* PIK3CB (102404165): phosphatidylinositol 4,5-bisphosphate 3-kinase catalytic subunit beta isoform isoform X1 [K00922; EC 2.7.1.153]
* PIK3CA (102400519): phosphatidylinositol 4,5-bisphosphate 3-kinase catalytic subunit alpha isoform [K00922; EC 2.7.1.153]
* PIK3CD (102404610): phosphatidylinositol 4,5-bisphosphate 3-kinase catalytic subunit delta isoform isoform X1 [K00922; EC 2.7.1.153]
* PIK3R1 (102415109): phosphatidylinositol 3-kinase regulatory subunit alpha isoform X1 [K02649]
* PIK3R2 (102404517): phosphatidylinositol 3-kinase regulatory subunit beta isoform X1 [K02649]
* 102395384: phosphoinositide-3-kinase regulatory subunit alpha/beta/delta [K02649]
* AKT1 (102397969): RAC-alpha serine/threonine-protein kinase isoform X1 [K04456; EC 2.7.11.1]
* AKT2 (102398761): RAC-beta serine/threonine-protein kinase [K04456; EC 2.7.11.1]
* AKT3 (102391021): RAC-gamma serine/threonine-protein kinase isoform X4 [K04456; EC 2.7.11.1]
* MTOR (102407977): serine/threonine-protein kinase mTOR [K07203; EC 2.7.11.1]
* NFKB1 (102403930): nuclear factor NF-kappa-B p105 subunit isoform X2 [K02580]
* RELA (102397938): transcription factor P65 [K04735]
* C3 (102407588): complement C3 [K03990]
* C5 (102400518): complement C5 [K03994]
* C5AR1 (102400801): C5a anaphylatoxin chemotactic receptor 1 [K04010]
* HMGB1 (102415236): high mobility group protein B1 [K10802]
* TLR2 (102397791): toll-like receptor 2 isoform X1 [K10159]
* TLR4 (102407022): toll-like receptor 4 precursor [K10160]
* MAPK12 (102409665): mitogen-activated protein kinase 12 isoform X3 [K04441; EC 2.7.11.24]
* MAPK14 (102397149): mitogen-activated protein kinase 14 isoform X4 [K04441; EC 2.7.11.24]
* MAPK13 (102397694): mitogen-activated protein kinase 13 isoform X1 [K04441; EC 2.7.11.24]
* ITGA2B (102401103): integrin alpha-IIb isoform X1 [K06476]
* ITGB3 (102391335): integrin beta-3 isoform X1 [K06493]
* FGA (102416238): fibrinogen alpha chain [K03903]
* FGB (102415912): fibrinogen beta chain [K03904]
* FGG (102416562): fibrinogen gamma chain isoform X2 [K03905]
* GP1BA (102415564): platelet glycoprotein Ib alpha chain [K06261]
* VWF (102397126): von Willebrand factor [K03900]
* SELP (102397837): selectin, platelet [K06496]
* SELPLG (102413078): P-selectin glycoprotein ligand 1 [K06544]
* AGER (102399460): advanced glycosylation end product-specific receptor isoform X4 [K19722]
* 102394992: caspase 4 [K04394; EC 3.4.22.57, 3.4.22.64]
* CASP1 (102395839): caspase-1 [K01370; EC 3.4.22.36]
* GSDMD (102393748): gasdermin-D isoform X1 [K20917]
* HAT1 (102413958): histone acetyltransferase type B catalytic subunit [K11303; EC 2.3.1.48]
* 102415835: LOW QUALITY PROTEIN: histone acetyltransferase type B catalytic subunit-like [K11303; EC 2.3.1.48]
* 102408956: core histone macro-H2A.2 isoform X1 [K11251]
* 102408136: histone H2A type 1-H [K11251]
* 102411659: histone H2A type 1-B [K11251]
* 102404666: histone H2A type 3 [K11251]
* 102400686: histone H2A.Z [K11251]
* 102393782: histone H2A type 1-A [K11251]
* 102416286: histone H2A-Bbd type 2/3-like [K11251]
* 102414917: LOW QUALITY PROTEIN: histone H2A-Bbd type 2/3 [K11251]
* 112587905: histone H2A type 1-D [K11251]
* 112587907: histone H2A type 1 [K11251]
* 112587908: histone H2A type 1-H [K11251]
* 102400351: histone H2A type 1 [K11251]
* 102413735: histone H2A type 2-A [K11251]
* 102410332: histone H2A type 1 isoform X1 [K11251]
* 102402131: histone H2A.J [K11251]
* 102392276: histone H2A-beta, sperm [K11251]
* 102392737: histone H2A type 1-J [K11251]
* 102413952: histone H2A type 1 [K11251]
* 102414630: histone H2A type 1-C [K11251]
* 102389168: histone H2A type 1-H [K11251]
* 102391051: histone H2A-Bbd type 2/3 [K11251]
* 102412097: histone H2A-beta, sperm-like [K11251]
* 102410517: core histone macro-H2A.1 isoform X5 [K11251]
* 102392520: histone H2AX [K11251]
* 102409148: histone H2A.Z [K11251]
* 102389822: histone H2A type 1-D [K11251]
* 102411314: histone H2A type 1 [K11251]
* 102413094: histone H2A type 2-A [K11251]
* 102414738: histone H2A type 2-C [K11251]
* 102415072: histone H2A type 2-B [K11251]
* 102395706: histone H2A.V [K11251]
* 102412582: histone H2B type 1-C/E/F/G/I-like [K11252]
* 102405405: histone H2B type 1-C/E/F/G/I-like [K11252]
* 102392466: histone H2B type 1-C/E/F/G/I-like [K11252]
* 102402411: histone H2B type 1-C/E/F/G/I [K11252]
* 102407809: histone H2B type 1-J [K11252]
* 102410999: histone H2B type 1-C/E/F/G/I [K11252]
* 102411322: histone H2B type 1-C/E/F/G/I [K11252]
* 102404341: histone H2B type 3-B [K11252]
* 102400687: histone H2B type 1-N-like [K11252]
* 112587290: histone H2B type 1-L-like [K11252]
* 102409122: histone H2B type 1-M [K11252]
* 102408478: histone H2B type 1-K [K11252]
* 102410005: histone H2B type 1-C/E/F/G/I-like [K11252]
* 112587924: histone H2B type 1-C/E/F/G/I [K11252]
* 102413428: histone H2B type 2-E [K11252]
* 102410329: histone H2B type 1-C/E/F/G/I [K11252]
* 102400450: late histone H2B.L4-like [K11252]
* 102390439: histone H2B subacrosomal variant [K11252]
* 102409993: histone H2B type 1-N [K11252]
* 102394425: histone H2B type 1-A [K11252]
* 102400872: histone H2B [K11252]
* 102393518: histone H2B type 2-E-like [K11252]
* 102392428: histone H2B type 1-C/E/F/G/I [K11252]
* 102413318: histone H2B type 1-C/E/F/G/I [K11252]
* 102414965: histone H2B type 1-C/E/F/G/I [K11252]
* 102389499: histone H2B type 1-B [K11252]
* 102413516: histone H2B type 1-C/E/F/G/I-like [K11252]
* 102409454: late histone H2B.L4-like [K11252]
* 102409792: histone H2B-like [K11252]
* 102400427: late histone H2B.L4-like [K11252]
* 102404200: histone H2B type 1-C/E/F/G/I-like [K11252]
* 102411916: late histone H2B.L4-like [K11252]
* 102392042: histone H2B type 1-C/E/F/G/I [K11252]
* 112582033: histone H2B-like [K11252]
* 112582036: late histone H2B.L4-like [K11252]
* 112582037: histone H2B type F-M-like [K11252]
* 112583653: histone H2B type 1-L-like [K11252]
* 112579914: histone H2B type 1-C/E/F/G/I-like [K11252]
* 102398832: histone H2B type 1-C/E/F/G/I-like [K11252]
* 102411450: histone H2B type 2-F isoform X3 [K11252]
* 102412752: histone H2B type 2-E [K11252]
* 102414399: histone H2B type 2-E [K11252]
* 102400663: histone H2B type 1-C/E/F/G/I [K11252]
* 102399756: histone H2B type 2-E-like [K11252]
* 102409329: histone H2B type 1-C/E/F/G/I-like [K11252]
* 123333078: histone H2B type 1-K-like [K11252]
* 123333630: histone H2B type 1-C/E/F/G/I-like [K11252]
* 123334369: histone H2B type 1-L-like [K11252]
* 123335181: histone H2B type 2-F-like [K11252]
* 123335276: histone H2B type 1-C/E/F/G/I-like [K11252]
* 123464642: histone H2B type 1-L-like [K11252]
* 123464726: histone H2B type 2-E-like [K11252]
* 123464969: histone H2B type 1-C/E/F/G/I-like [K11252]
* 123464990: histone H2B type 2-E-like [K11252]
* 123465698: histone H2B type 1-L-like [K11252]
* 112587037: histone H4-like [K11254]
* 102414837: histone H4-like [K11254]
* 102406674: histone H4-like [K11254]
* 102391078: histone H4 [K11254]
* 102392571: histone H4 [K11254]
* 102411988: uncharacterized protein LOC102411988 isoform X3 [K11253]
* 102395983: histone H3.3C-like [K11253]
* 102396450: histone H3.3A-like [K11253]
* 102410667: histone H3.1 [K11253]
* 102399019: histone H3.3A-like [K11253]
* 102389804: histone H3.3-like [K11253]
* 112582190: histone H3.3A-like [K11253]
* 112587898: histone H3.1 [K11253]
* 102394835: histone H3.1-like [K11253]
* 102413645: uncharacterized protein LOC102413645 [K11253]
* 102416610: histone H3.1 [K11253]
* 102414136: histone H3.3A [K11253]
* 102402179: histone H3.3C [K11253]
* 102414870: histone H3.3A-like [K11253]
* 102410792: histone H3.3A-like [K11253]
* H3-4 (102412183): histone H3.1 [K11253]
* 102400013: histone H3.1 [K11253]
* 102395477: uncharacterized protein LOC102395477 [K11253]
* 123330296: histone H3.3A-like [K11253]
* 123464546: uncharacterized protein LOC123464546 [K11253]
* 123464785: histone H3.3A-like [K11253]
* 102401017: histone H3.3A [K11253]
* 102406199: histone H3.3A [K11253]
* HDAC1 (102407100): histone deacetylase 1 isoform X1 [K06067; EC 3.5.1.98]
* HDAC2 (102400806): histone deacetylase 2 [K06067; EC 3.5.1.98]
* HDAC3 (102411856): histone deacetylase 3 [K11404; EC 3.5.1.98]
* HDAC5 (102407435): histone deacetylase 5 isoform X3 [K11406; EC 3.5.1.98]
* HDAC4 (102409427): histone deacetylase 4 isoform X3 [K11406; EC 3.5.1.98]
* HDAC6 (102397989): histone deacetylase 6 isoform X2 [K11407; EC 3.5.1.98]
* HDAC7 (102406487): histone deacetylase 7 isoform X5 [K11408; EC 3.5.1.98]
* HDAC8 (102394623): histone deacetylase 8 isoform X2 [K11405; EC 3.5.1.98]
* HDAC9 (102413835): histone deacetylase 9 isoform X3 [K11409; EC 3.5.1.98]
* HDAC10 (102408584): polyamine deacetylase HDAC10 [K18671; EC 3.5.1.98]
* HDAC11 (102398045): histone deacetylase 11 isoform X1 [K11418; EC 3.5.1.98]
* AZU1 (102412566): azurocidin [K24665]
* 102397903: cathepsin G [K01319; EC 3.4.21.20]
* 102398425: cathepsin G [K01319; EC 3.4.21.20]
* 102413293: cathelicidin antimicrobial peptide [K13916]
* 112577733: cathelicidin antimicrobial peptide [K13916]
* 102402381: cathelicidin antimicrobial peptide [K13916]
* 112581107: cathelicidin antimicrobial peptide [K13916]
* 102414941: cathelicidin antimicrobial peptide [K13916]
* 102413623: cathelicidin antimicrobial peptide [K13916]
* 123464561: cathelicidin antimicrobial peptide [K13916]
* 123465246: cathelicidin antimicrobial peptide [K13916]
* CLCN4 (102414747): H(+)/Cl(-) exchange transporter 4 isoform X1 [K05012]
* CLCN3 (102389779): H(+)/Cl(-) exchange transporter 3 isoform X1 [K05012]
* CLCN5 (102390539): H(+)/Cl(-) exchange transporter 5 isoform X1 [K05012]
* AQP9 (102408274): aquaporin-9 isoform X1 [K09877]

Compounds on the reference map, across all species:
Hydrogen peroxide; DNA; Calcium cation; Diacylglycerol; Lipopolysaccharide; Mannan; Hyaluronate; beta-D-Glucan; Superoxide; D-myo-Inositol 1,4,5-trisphosphate; 12-O-Tetradecanoylphorbol 13-acetate; Phosphatidylinositol-3,4,5-trisphosphate; Formylmethionyl-leucyl-phenylalanine methyl ester

Related pathways:
* MAPK signaling pathway; Calcium signaling pathway; Autophagy - animal; PI3K-Akt signaling pathway; Complement and coagulation cascades; Platelet activation; Toll-like receptor signaling pathway; NOD-like receptor signaling pathway; Fc gamma R-mediated phagocytosis
